Citric Acid Cycle in Helicobacter cetorum MIT 99 5656
Subsystem of EMBL GEMs Helicobacter cetorum MIT 99 5656, a genome-scale metabolic model of Helicobacter cetorum MIT 99 5656. It holds 6 reactions and 4 genes.
The model file names no subsystems; reactions are grouped by the subsystem or pathway that their identifiers have in BiGG, VMH, KEGG or MetaCyc, so a group may be only a fragment of its pathway.

1. Fumarase, EC 4.2.1.2
   Fumarate + H2O ⇌ L-Malate  (cytosol)
   Genes: WP_014659341.1

2. Succinyl-CoA synthetase (ADP-forming), EC 6.2.1.5
   ATP + CoA + Succinate ⇌ ADP + Phosphate + Succinyl-CoA  (cytosol)

3. ATP-Citrate lyase, EC 4.1.3.6
   ATP + Citrate + CoA → Acetyl-CoA + ADP + Oxaloacetate + Phosphate  (cytosol)

4. Citrate synthase, EC 2.3.3.3
   Acetyl-CoA + H2O + Oxaloacetate → Citrate + CoA + H+  (cytosol)
   Genes: WP_014658590.1

5. Aconitase, EC 4.2.1.3
   Citrate ⇌ Isocitrate  (cytosol)
   Genes: WP_014659869.1

6. Isocitrate dehydrogenase (NADP), EC 1.1.1.42
   Isocitrate + NADP+ ⇌ 2-Oxoglutarate + CO2 + NADPH  (cytosol)
   Genes: WP_014658589.1

Genes: WP_014659869.1, WP_014658590.1, WP_014659341.1, WP_014658589.1